Carbohydrate-active enzymes of one genome, by CAZy family (locus or protein name [GenBank protein]).
Glycoside Hydrolases (GH) in 31 proteins; GlycosylTransferases (GT) in 56 proteins; Carbohydrate Esterases (CE) in 13 proteins; Auxiliary Activitys (AA) in 3 proteins; Carbohydrate-Binding Modules (CBM) in 19 proteins

GH1
  BG05_2263 [AJH18924.1]
  BG05_3509 (BglA) [AJH18794.1]
GH4
  BG05_841 [AJH21791.1]
GH5
  BG05_5473 [AJH17041.1]
GH13
  BG05_95 [AJH22224.1]
  BG05_2515 (AmyS) [AJH21062.1]
  BG05_2009 (MalL) [AJH21128.1]
  BG05_5293 (TreC) [AJH17214.1]
  BG05_4736 [AJH17589.1]
GH18
  BG05_2308 [AJH21216.1]
  BG05_2423 [AJH18992.1]
GH18+CBM2
  BG05_81 [AJH18002.1]
GH23
  BG05_2588 (fragment) [AJH22015.1]
  BG05_4258 (fragment) [AJH19699.1]
  BG05_5747 [AJH17102.1]
GH25
  BG05_3722 [AJH19523.1]
  BG05_2346 [AJH21723.1]
  BG05_5562 [AJH16980.1]
GH32
  BG05_5146 [AJH18556.1]
GH73
  BG05_4155 [AJH19262.1]
GH113
  BG05_2815 [AJH19352.1]
GH126
  BG05_827 [AJH20090.1]
GH170
  BG05_5080 [AJH20890.1]
  BG05_5115 [AJH21463.1]
  BG05_5108 [AJH17965.1]
GHnc
  BG05_5493 [AJH17013.1]
  BG05_4012 [AJH22451.1]
GT1
  BG05_3324 [AJH22268.1]
  BG05_3909 [AJH19105.1]
  BG05_3226 [AJH21198.1]
GT2
  BG05_583 [AJH20933.1]
  BG05_581 [AJH18676.1]
  BG05_812 [AJH21564.1]
  BG05_5038 [AJH19726.1]
  BG05_739 [AJH20671.1]
  BG05_5632 (SpsA) [AJH17114.1]
  BG05_4689 [AJH19607.1]
  BG05_4304 [AJH19949.1]
  BG05_578 [AJH20920.1]
  BG05_5039 [AJH22208.1]
  BG05_776 [AJH18473.1]
  BG05_4685 [AJH19235.1]
  BG05_5631 (SpsA) [AJH17068.1]
  BG05_743 [AJH19618.1]
  BG05_750 [AJH17853.1]
GT2+GT2
  BG05_23 [AJH19759.1]
  BG05_26 [AJH21456.1]
GT4
  BG05_727 [AJH21710.1]
  BG05_557 (fragment) [AJH18620.1]
  BG05_589 [AJH18198.1]
  BG05_772 [AJH20250.1]
  BG05_736 [AJH21224.1]
  BG05_745 [AJH19658.1]
  BG05_746 [AJH21581.1]
  BG05_4303 [AJH17685.1]
  BG05_1277 [AJH20385.1]
  BG05_4355 (BshA) [AJH20687.1]
  BG05_742 [AJH19055.1]
  BG05_775 (fragment) [AJH20641.1]
  BG05_737 [AJH21487.1]
GT5
  BG05_1158 (GlgA) [AJH18976.1]
GT26
  BG05_590 [AJH18114.1]
GT28
  BG05_19 (UgtP) [AJH17785.1]
  BG05_1765 (MurG) [AJH20209.1]
  BG05_2277 [AJH20142.1]
  BG05_2114 (MurG) [AJH21406.1]
GT32
  BG05_741 [AJH20330.1]
GT35
  BG05_1159 (GlgP) [AJH18154.1]
GT51
  BG05_5382 [AJH18808.1]
  BG05_4814 [AJH20084.1]
  BG05_4342 [AJH19514.1]
  BG05_3712 [AJH19244.1]
  BG05_3523 [AJH19761.1]
  BG05_4438 [AJH21065.1]
  BG05_634 [AJH19666.1]
GT101
  BG05_749 [AJH18501.1]
GT119
  BG05_2113 (FtsW) [AJH21254.1]
  BG05_2077 [AJH19398.1]
  BG05_1862 [AJH21599.1]
  BG05_4690 [AJH20238.1]
GT121
  BG05_4305 [AJH21699.1]
GT122
  BG05_740 [AJH18424.1]
GTnc
  BG05_5625 [AJH16919.1]
CE4
  BG05_2911 [AJH21717.1]
  BG05_4010 [AJH21989.1]
  BG05_1206 [AJH18675.1]
  BG05_2413 (PdaB) [AJH21309.1]
  BG05_2218 [AJH20091.1]
  BG05_846 [AJH19764.1]
  BG05_3088 [AJH22091.1]
  BG05_339 (PdaB) [AJH18940.1]
  BG05_4020 [AJH17251.1]
  BG05_43 (PdaA) [AJH19229.1]
  BG05_4138 [AJH17414.1]
CE9
  BG05_1967 (NagA) [AJH19677.1]
CE14
  BG05_4356 (Bshb1) [AJH21942.1]
AA10
  BG05_3199 (CbP) [AJH18224.1]
AA10+CBM5
  BG05_3484 [AJH21471.1]
  BG05_3228 [AJH22260.1]
CBM5
  BG05_5596 [AJH16915.1]
  BG05_5595 [AJH17110.1]
  BG05_5597 [AJH16796.1]
CBM13
  BG05_3499 [AJH18485.1]
CBM34+GH13
  BG05_2010 (NplT) [AJH19039.1]
CBM41+CBM48+GH13
  BG05_3413 (PulA) [AJH20592.1]
CBM48+GH13
  BG05_1155 (GlgB) [AJH21140.1]
CBM50
  BG05_1569 (SpoviD) [AJH20077.1]
  BG05_1601 (SafA) [AJH21683.1]
  BG05_4414 [AJH18227.1]
  BG05_4407 [AJH18890.1]
CBM50+CBM50
  BG05_5733 [AJH16892.1]
  BG05_2261 [AJH21195.1]
CBM68+CBM48+GH13
  BG05_1335 (PulA) [AJH19071.1]

The entry described above is Bacillus mycoides ATCC 6462.